Organism: Rehaibacterium terrae. Proteins placed by automatic annotation (unreviewed entries).

Sub-pathway: pyridoxine 5'-phosphate from D-erythrose 4-phosphate
Step 3 of 5: phosphoserine transaminase (EC 2.6.1.52). Genes: serC (HNQ58_000766, A0A7W7XYP7)
  O-phospho-L-serine + 2-oxoglutarate = 3-phosphooxypyruvate + L-glutamate [RHEA:14329]
  4-(phosphooxy)-L-threonine + 2-oxoglutarate = (R)-3-hydroxy-2-oxo-4-phosphooxybutanoate + L-glutamate [RHEA:16573]
Step 4 of 5: 4-hydroxythreonine-4-phosphate dehydrogenase (EC 1.1.1.262). Genes: pdxA (HNQ58_002419, A0A7W8DFS1)
  4-(phosphooxy)-L-threonine + NAD(+) = 3-amino-2-oxopropyl phosphate + CO2 + NADH [RHEA:32275]
Step 5 of 5: pyridoxine 5'-phosphate synthase (EC 2.6.99.2). Genes: pdxJ (HNQ58_001448, A0A7W8DEL0)
  3-amino-2-oxopropyl phosphate + 1-deoxy-D-xylulose 5-phosphate = pyridoxine 5'-phosphate + phosphate + 2 H2O + H(+) [RHEA:15265]

Pathway: pyridoxine 5'-phosphate biosynthesis (cofactor biosynthesis) in Rehaibacterium terrae.
